Purine nucleoside salvage in Sinimarinibacterium flocculans

Class: Purine metabolism. Proteins placed by automatic annotation (unreviewed entries).

Member: purine-nucleoside phosphorylase (EC 2.4.2.1). Genes: C8D93_101553 (A0A318EKT6)
  a purine D-ribonucleoside + phosphate = a purine nucleobase + alpha-D-ribose 1-phosphate [RHEA:19805]
